Pathway: protein C anticoagulant pathway
Species: Chlorocebus sabaeus
Database: Rat Genome Database Pathway Ontology annotations
Description: Activated protein C, with the aid of protein S, inhibits F8a and F5a - the important cofactors of the intrinsic tenase and thrombinase complexes, respectively, of coagulation cascade.
Identifier: PW:0000480
Parent terms: is a natural anticoagulant pathway
Evidence codes: ISO sequence orthology

Genes annotated directly (5):
- F5 (coagulation factor V): ISO PMID:15257017
- PROS1 (protein S): ISO PMID:12970121
- THBD (thrombomodulin): ISO PMID:23809128
- PROC (protein C, inactivator of coagulation factors Va and VIIIa): ISO PMID:14995995; ISO PMID:23809128
- PROCR (protein C receptor): ISO PMID:12970121
